A KEGG organism pathway
Organism: Geosporobacter ferrireducens (Prokaryotes > Bacteria > Clostridia > Geosporobacter)
Derived from the reference map by orthology, which does not show that the pathway is active here.

## Interactions and regulation (reference wiring, genes placed by orthology)
  Key: -> activation, -| inhibition, => induced expression, =| repressed expression, --- binding, -+- dissociation, ..> indirect effect, -/- lost interaction, ... state change.
  Gferi_07245 [acrA] group (Gferi_07245 [acrA], Gferi_09035 [acrA], Gferi_11260 [acrA], Gferi_11400 [acrA], Gferi_12435 [acrA], Gferi_13385 [acrA], Gferi_16000 [acrA], Gferi_19970 [acrA], Gferi_24925 [acrA]) --- Gferi_07240 [acrB] group (Gferi_07240 [acrB], Gferi_09030 [acrB], Gferi_11255 [acrB], Gferi_11395 [acrB], Gferi_12430 [acrB], Gferi_13380 [acrB], Gferi_16005 [acrB], Gferi_19965 [acrB], Gferi_21895 [acrB], Gferi_24930 [acrB])

## Genes
  Gferi_06870: hypothetical protein [K01448; EC 3.5.1.28]
  Gferi_09485: hypothetical protein [K01448; EC 3.5.1.28]
  Gferi_16985: hypothetical protein [K01448; EC 3.5.1.28]
  Gferi_17620: N-acetylmuramoyl-L-alanine amidase CwlD [K01448; EC 3.5.1.28]
  Gferi_25785: hypothetical protein [K01448; EC 3.5.1.28]
  Gferi_15750: hypothetical protein [K19236]
  Gferi_22945: hypothetical protein [K19236]
  Gferi_22950: peptidoglycan-binding protein LysM [K19236]
  Gferi_26105: hypothetical protein [K19236]
  Gferi_07245: hypothetical protein [K03585]
  Gferi_09035: efflux transporter periplasmic adaptor subunit [K03585]
  Gferi_11260: hypothetical protein [K03585]
  Gferi_11400: hypothetical protein [K03585]
  Gferi_12435: hypothetical protein [K03585]
  Gferi_13385: hypothetical protein [K03585]
  Gferi_16000: hypothetical protein [K03585]
  Gferi_19970: hypothetical protein [K03585]
  Gferi_24925: hypothetical protein [K03585]
  Gferi_07240: multidrug transporter [K18138]
  Gferi_09030: multidrug ABC transporter [K18138]
  Gferi_11255: hypothetical protein [K18138]
  Gferi_11395: acriflavin resistance protein [K18138]
  Gferi_12430: hypothetical protein [K18138]
  Gferi_13380: hypothetical protein [K18138]
  Gferi_16005: hypothetical protein [K18138]
  Gferi_19965: hypothetical protein [K18138]
  Gferi_21895: multidrug ABC transporter [K18138]
  Gferi_24930: RND transporter [K18138]

Name of this pathway: Cationic antimicrobial peptide (CAMP) resistance - Geosporobacter ferrireducens
KEGG pathway gfe01503
Class: Human Diseases > Drug resistance: antimicrobial
